Organism: Streptomyces calvus. Proteins placed by automatic annotation (unreviewed entries).

Sub-pathway: acetyl-CoA from acetate
Step 1 of 2: acetate kinase (EC 2.7.2.1). Genes: ackA (CD934_09995, A0A514JQE6)
  acetate + ATP = acetyl phosphate + ADP [RHEA:11352]
Step 2 of 2: phosphate acetyltransferase (EC 2.3.1.8). Genes: CD934_09990 (A0A514JNT6)
  acetyl-CoA + phosphate = acetyl phosphate + CoA [RHEA:19521]

Pathway: acetyl-CoA biosynthesis (metabolic intermediate biosynthesis) in Streptomyces calvus.
